MapMan bin: Secondary metabolism > terpenoids > methylerythritol phosphate (MEP) pathway > 4-diphosphocytidyl-2-C-methyl-D-erythritol kinase
Species: Cucumis sativus
Database: MapMan bin assignment (MapMan store resource 536)
Identifier: 9.1.2.5
Parent bin: Secondary metabolism > terpenoids > methylerythritol phosphate (MEP) pathway

Genes assigned to this bin (1):
- csav3_1g041900
